Protein lipoylation via exogenous pathway in Bacteroides intestinalis

Class: Protein modification. Proteins placed by automatic annotation (unreviewed entries).

Other members. Genes: EAJ06_15110 (A0A3E4KN53)
